# Chromatin organisation > nucleosome remodeling > ETL1 chromatin remodeling complex > ATPase component Etl1

Organism: Lupinus albus
Source: MapMan bin assignment (PLAZA 5.0)

Genes assigned to this bin (1):
- Lalb_Chr10g0095191

Identifier: 12.4.6.1
Parent bin: Chromatin organisation > nucleosome remodeling > ETL1 chromatin remodeling complex
